A KEGG organism pathway
Organism: Candidatus Sulfuricurvum sp. RIFRC-1 (Prokaryotes > Bacteria > Campylobacterota > Sulfuricurvum)
Derived from the reference map by orthology, which does not show that the pathway is active here.

## Reactions
L-Alanine <=> D-Alanine (R00401, EC 5.1.1.1). Catalysed by alanine racemase: alr (B649_10270).
D-Alanine => D-Alanyl-D-alanine. ATP + 2 D-Alanine <=> ADP + Orthophosphate + D-Alanyl-D-alanine (R01150, EC 6.3.2.4). Catalysed by D-alanine-D-alanine ligase: ddl (B649_07445).
D-Glutamine => D-Glutamate. D-Glutamine + H2O <=> D-Glutamate + Ammonia (R01579, EC 3.5.1.2). Catalysed by phosphoribosylformylglycinamidine synthase subunit PurQ / glutaminase: B649_01790.
D-Glutamate => UDP-N-acetylmuramoyl-L-alanyl-D-glutamate. ATP + UDP-N-acetylmuramoyl-L-alanine + D-Glutamate <=> ADP + Orthophosphate + UDP-N-acetylmuramoyl-L-alanyl-D-glutamate (R02783, EC 6.3.2.9). Catalysed by UDP-N-acetylmuramoylalanine--D-glutamate ligase: B649_01630.
L-Glutamate <=> D-Glutamate (R00260, EC 5.1.1.3). Catalysed by glutamate racemase: B649_02695.
LL-2,6-Diaminoheptanedioate <=> meso-2,6-Diaminoheptanedioate (R02735, EC 5.1.1.7). Catalysed by diaminopimelate epimerase: B649_00440.
meso-2,6-Diaminoheptanedioate => L-Lysine. meso-2,6-Diaminoheptanedioate <=> L-Lysine + CO2 (R00451, EC 4.1.1.20). Catalysed by diaminopimelate decarboxylase: B649_09175.

This pathway is D-Amino acid metabolism - Candidatus Sulfuricurvum sp. RIFRC-1.
KEGG pathway sulr00470
Class: Metabolism > Metabolism of other amino acids
